Organism: Mus musculus (translated from human by orthology)

Regulation collected from pathway and interaction resources:
Binding partners, no direction known: Dtx2 [HuRI, IntAct; PMID 21516116, 25416956, 32296183]; Eda [HuRI, IntAct; PMID 25416956, 31515488, 32296183]; Erlin1 [HuRI, IntAct; PMID 25416956, 32296183]; Msr1 [HuRI, IntAct; PMID 25416956, 31515488, 32296183]; Sftpc [HuRI, IntAct; PMID 25416956, 32296183]; Stx4 [HuRI, IntAct; PMID 25416956, 32296183]; Tmem79 [HuRI, IntAct; PMID 25416956, 31515488, 32296183]

Target: Sec22a
Identifier: Q8BH47
Protein name: Vesicle-trafficking protein SEC22a